One subsystem of Gut microbiome atlas model msp_0370, a genome-scale metabolic model of Anaeromassilibacillus sp. Marseille-P3371 / Clostridia bacterium UC5.1-1E11 (metagenomic species pangenome msp_0370): 14 reactions.
The model file names no subsystems; reactions are grouped by the subsystem or pathway that their identifiers have in BiGG, VMH, KEGG or MetaCyc, so a group may be only a fragment of its pathway.

1. Testosterone:NAD+ oxidoreductase, EC 1.1.1.51, 1.1.1.63, 1.1.1.239
   NADH + H+ + Androstenedione -> NAD + Testosterone  (cytosol)

2. Testosterone:NADP+ 17-oxidoreductase, EC 1.1.1.51, 1.1.1.64
   NADPH + H+ + Androstenedione -> NADP + Testosterone  (cytosol)

3. 3beta-Hydroxyandrost-5-en-17-one 3-sulfate sulfohydrolase, EC 3.1.6.2
   H2O + Dehydroepiandrosterone sulfate -> Sulfate + H+ + DHA  (cytosol)

4. Cholesterol-sulfate sulfohydrolase, EC 3.1.6.2
   Sulfate + Cholesterol <-> H2O + Cholesterol sulfate  (cytosol)

5. Pregnenolone-sulfate sulfohydrolase, EC 3.1.6.2
   Sulfate + Pregnenolone <-> H2O + Pregnenolone sulfate  (cytosol)

6. Androst-5-ene-3beta,17beta-diol:NAD+ oxidoreductase, EC 1.1.1.51
   NADH + H+ + DHA -> NAD + Androstenediol  (cytosol)

7. Androst-5-ene-3beta,17beta-diol:NADP+ oxidoreductase, EC 1.1.1.51
   NADPH + H+ + DHA -> NADP + Androstenediol  (cytosol)

8. Estrone 3-sulfate sulfohydrolase, EC 3.1.6.1
   H2O + Estrone 3-sulfate -> Sulfate + H+ + Estrone  (cytosol)

9. Estradiol-17beta:NAD+ 17-oxidoreductase, EC 1.1.1.51, 1.1.1.62
   NADH + H+ + Estrone -> NAD + Estradiol  (cytosol)

10. Estradiol-17beta:NADP+ 17-oxidoreductase, EC 1.1.1.51, 1.1.1.62
   NADPH + H+ + Estrone -> NADP + Estradiol  (cytosol)

11. Estriol:NAD+ 17-oxidoreductase, EC 1.1.1.62
   NADH + H+ + 16alpha-Hydroxyestrone -> NAD + Estriol  (cytosol)

12. Estriol:NADP+ 17-oxidoreductase, EC 1.1.1.62
   NADP + Estriol <-> NADPH + H+ + 16alpha-Hydroxyestrone  (cytosol)

13. 11beta,17beta-dihydroxy-4-androsten-3-one:NAD+ 17-oxidoreductase, EC 1.1.1.62
   NADH + H+ + 4-Androsten-11beta-ol-3,17-dione -> NAD + 11beta-Hydroxytestosterone  (cytosol)

14. 11beta,17beta-dihydroxy-4-androsten-3-one:NADP+ 17-oxidoreductase, EC 1.1.1.62
   NADP + 11beta-Hydroxytestosterone <-> NADPH + H+ + 4-Androsten-11beta-ol-3,17-dione  (cytosol)

Subsystem: Steroid hormone biosynthesis